Histidine metabolism - Corynebacterium falsenii
KEGG pathway cfn00340
Organism: Corynebacterium falsenii (Prokaryotes > Bacteria > Actinomycetota > Corynebacterium)
Derived from the reference map by orthology, which does not show that the pathway is active here.
Class: Metabolism > Amino acid metabolism

[Histidine biosynthesis, PRPP => histidine (module M00026, partly present)]
1) 5-Phospho-alpha-D-ribose 1-diphosphate <=> 1-(5-Phospho-D-ribosyl)-ATP. 1-(5-Phospho-D-ribosyl)-ATP + Diphosphate <=> ATP + 5-Phospho-alpha-D-ribose 1-diphosphate (R01071, EC 2.4.2.17). Catalysed by ATP phosphoribosyltransferase: CFAL_05355.
2) 1-(5-Phospho-D-ribosyl)-ATP => Phosphoribosyl-AMP. Reaction R04035. No gene is listed for this step.
3) Phosphoribosyl-AMP => 5-(5-Phospho-D-ribosylaminoformimino)-1-(5-phosphoribosyl)-imidazole-4-carboxamide. Phosphoribosyl-AMP + H2O <=> 5-(5-Phospho-D-ribosylaminoformimino)-1-(5-phosphoribosyl)-imidazole-4-carboxamide (R04037, EC 3.5.4.19). Catalysed by phosphoribosyl-AMP cyclohydrolase: CFAL_04630.
4) 5-(5-Phospho-D-ribosylaminoformimino)-1-(5-phosphoribosyl)-imidazole-4-carboxamide <=> N-(5'-Phospho-D-1'-ribulosylformimino)-5-amino-1-(5''-phospho-D-ribosyl)-4-imidazolecarboxamide (R04640, EC 5.3.1.16). Catalysed by phosphoribosyl isomerase A: CFAL_04615.
5) N-(5'-Phospho-D-1'-ribulosylformimino)-5-amino-1-(5''-phospho-D-ribosyl)-4-imidazolecarboxamide => D-erythro-1-(Imidazol-4-yl)glycerol 3-phosphate. N-(5'-Phospho-D-1'-ribulosylformimino)-5-amino-1-(5''-phospho-D-ribosyl)-4-imidazolecarboxamide + L-Glutamine <=> D-erythro-1-(Imidazol-4-yl)glycerol 3-phosphate + 1-(5'-Phosphoribosyl)-5-amino-4-imidazolecarboxamide + L-Glutamate (R04558, EC 4.3.2.10). Catalysed by imidazole glycerol-phosphate synthase subunit HisF: CFAL_04625; imidazole glycerol-phosphate synthase subunit HisH: CFAL_04610.
6) D-erythro-1-(Imidazol-4-yl)glycerol 3-phosphate => 3-(Imidazol-4-yl)-2-oxopropyl phosphate. D-erythro-1-(Imidazol-4-yl)glycerol 3-phosphate <=> 3-(Imidazol-4-yl)-2-oxopropyl phosphate + H2O (R03457, EC 4.2.1.19). Catalysed by imidazoleglycerol-phosphate dehydratase: CFAL_04600.
7) 3-(Imidazol-4-yl)-2-oxopropyl phosphate <=> L-Histidinol phosphate. L-Histidinol phosphate + 2-Oxoglutarate <=> 3-(Imidazol-4-yl)-2-oxopropyl phosphate + L-Glutamate (R03243, EC 2.6.1.9). Catalysed by histidinol-phosphate aminotransferase: CFAL_04595, CFAL_11415.
8) L-Histidinol phosphate => L-Histidinol. L-Histidinol phosphate + H2O <=> L-Histidinol + Orthophosphate (R03013, EC 3.1.3.15). Catalysed by histidinol-phosphatase: CFAL_02720.
9) L-Histidinol => L-Histidinal. L-Histidinol + NAD+ <=> L-Histidinal + NADH + H+ (R03012, EC 1.1.1.23). Catalysed by histidinol dehydrogenase: CFAL_04590.
10) L-Histidinal => L-Histidine. L-Histidinal + H2O + NAD+ <=> L-Histidine + NADH + H+ (R01163, EC 1.1.1.23). Catalysed by histidinol dehydrogenase: CFAL_04590.
